Spliceosome - Clavispora lusitaniae CBS 6936
KEGG pathway clus03040
Organism: Clavispora lusitaniae CBS 6936 (Eukaryotes > Fungi > Ascomycetes > Pichiomycetes)
Derived from the reference map by orthology, which does not show that the pathway is active here.
Class: Genetic Information Processing > Transcription

After transcription, eukaryotic mRNA precursors contain protein-coding exons and noncoding introns. In the following splicing, introns are excised and exons are joined by a macromolecular complex, the spliceosome. The standard spliceosome is made up of five small nuclear ribonucleoproteins (snRNPs), U1, U2, U4, U5, and U6 snRNPs, and several spliceosome-associated proteins (SAPs). Spliceosomes are not a simple stable complex, but a dynamic family of particles that assemble on the mRNA precursor and help fold it into a conformation that allows transesterification to proceed. Various spliceosome forms (e.g. A-, B- and C-complexes) have been identified.

Genes:
A9F13_06g00968: putative pre-mRNA-processing ATP-dependent RNA helicase [K12811; EC 5.6.2.7]
A9F13_08g00814: putative ATP-dependent RNA helicase [K12812; EC 5.6.2.7]
A9F13_03g00385: putative DEAH-box RNA helicase [K12815; EC 5.6.2.6]
A9F13_11g01243: putative pre-mRNA-processing factor [K12816]
A9F13_12g01023: putative mRNA splicing protein [K12817]
A9F13_03g03333: putative DEAH-box ATP-dependent RNA helicase [K12818; EC 5.6.2.6]
A9F13_06g00913: putative pre-mRNA-splicing factor [K12819]
A9F13_07g00253: putative DEAH-box ATP-dependent RNA helicase [K12820; EC 5.6.2.6]
A9F13_08g01716: putative mRNA splicing protein [K11086]
A9F13_01g07117: putative mRNA splicing protein [K11087]
A9F13_11g02409: hypothetical protein [K11096]
A9F13_06g00693: putative mRNA splicing protein [K11088]
A9F13_13g00110: putative mRNA splicing protein [K11097]
A9F13_03g00638: putative mRNA splicing protein [K11098]
A9F13_07g01650: putative mRNA splicing protein [K11099]
A9F13_11g02013: putative U1 snRNP complex subunit [K11093]
A9F13_13g00682: putative U1 small nuclear ribonucleoprotein [K11095]
A9F13_12g00462: putative pre-mRNA-processing protein [K12821]
A9F13_02g00682: putative ATP-dependent RNA helicase [K12823; EC 5.6.2.7]
A9F13_22g00814: putative U2 small nuclear ribonucleoprotein [K11092]
A9F13_14g00770: putative U1 small nuclear ribonucleoprotein [K11094]
A9F13_04g01727: putative pre-mRNA-splicing factor [K12825]
A9F13_06g00847: putative pre-mRNA-splicing factor [K12826]
A9F13_22g00165: putative SF3a splicing factor complex subunit [K12827]
A9F13_21g00121: putative mRNA-binding U2 snRNP complex subunit [K12828]
A9F13_05g01727: putative cold sensitive U2 snRNA suppressor [K12829]
A9F13_06g01419: putative pre-mRNA-splicing factor [K12830]
A9F13_05g01210: putative U2 snRNP complex subunit [K12831]
A9F13_13g01386: putative RDS3 complex subunit [K12832]
A9F13_04g03740: putative nuclear localization sequence-binding protein [K12833]
A9F13_07g01034: putative splicing factor U2AF 23 kDa subunit [K12836]
A9F13_25g00407: putative splicing factor subunit [K12837]
A9F13_05g03256: hypothetical protein [K12621]
A9F13_06g03333: putative U4/U6-U5 snRNP complex subunit [K12622]
A9F13_01g05093: putative u6 snRNA complex subunit [K12623]
A9F13_05g02794: putative RNA-binding protein [K12624]
A9F13_07g02211: putative U6 snRNA-associated Sm-like protein [K12625]
A9F13_03g00561: hypothetical protein [K12626]
A9F13_10g00209: putative U4/U6-U5 snRNP complex subunit [K12627]
A9F13_13g00286: putative U4/U6-U5 snRNP complex subunit [K12843]
A9F13_10g00374: putative U4/U6-U5 snRNP complex subunit [K12662]
A9F13_02g02365: putative U4/U6-U5 snRNP complex subunit [K12844]
A9F13_16g00946: hypothetical protein [K12845]
A9F13_14g01045: putative U4/U6-U5 snRNP complex subunit [K11984]
A9F13_20g00583: putative U4/U6-U5 snRNP complex subunit [K12848]
A9F13_07g02629: putative U5 snRNP GTPase [K12852]
A9F13_01g09713: putative U4/U6-U5 snRNP complex subunit [K12855]
A9F13_09g00583: putative U4/U6-U5 snRNP complex subunit [K12856]
A9F13_01g00330: putative pre-mRNA-splicing ATP-dependent RNA helicase [K12858; EC 5.6.2.7]
A9F13_06g01177: putative U4/U6-U5 snRNP complex subunit [K12859]
A9F13_08g00165: putative E3 ubiquitin-protein ligase [K10599; EC 2.3.2.27]
A9F13_13g01727: putative pre-mRNA-splicing factor [K12860]
A9F13_18g00616: putative pre-mRNA-splicing factor [K12862]
A9F13_11g01067: putative pre-mRNA-splicing factor [K12863]
A9F13_01g09592: putative heat shock protein [K03283]
A9F13_06g02046: putative hsp70 family chaperone [K03283]
A9F13_07g00077: putative hsp70 family ATPase [K03283]
A9F13_01g03377: putative pre-mRNA-processing protein [K06063]
A9F13_14g00616: putative pre-mRNA-splicing factor [K12867]
A9F13_01g00957: putative pre-mRNA-splicing factor [K12868]
A9F13_07g00550: putative pre-mRNA-splicing factor [K12869]
A9F13_13g01034: putative pre-mRNA-splicing factor [K12870]
A9F13_03g03498: putative pre-mRNA-splicing factor [K12872]
A9F13_08g00462: putative U2 snRNP complex subunit [K12873]
A9F13_24g00605: putative ATP-dependent RNA helicase [K13025; EC 5.6.2.7]
A9F13_25g00539: putative THO complex subunit [K12879]
A9F13_10g01463: hypothetical protein [K12880]
A9F13_11g01122: putative RNA-binding protein [K12881]
A9F13_15g00737: putative RNA annealing protein [K12881]
A9F13_09g01881: putative nuclear cap-binding protein complex subunit [K12882]
A9F13_15g01496: putative nuclear cap-binding protein subunit [K12883]
